L-isoleucine biosynthesis in Alkaliphilus peptidifermentans DSM 18978

Class: Amino-acid biosynthesis. Proteins placed by automatic annotation (unreviewed entries).

Sub-pathway: 2-oxobutanoate from pyruvate
Step 1 of 3: (R)-citramalate synthase (EC 2.3.3.21). Genes: SAMN03080606_02908 (A0A1G5JMF4)
  pyruvate + acetyl-CoA + H2O = (3R)-citramalate + CoA + H(+) [RHEA:19045]

Sub-pathway: L-isoleucine from 2-oxobutanoate
Step 1 of 4: acetolactate synthase (EC 2.2.1.6). Genes: SAMN03080606_02913 (A0A1G5JL99), SAMN03080606_02905 (A0A1G5JME0)
  2 pyruvate + H(+) = (2S)-2-acetolactate + CO2 [RHEA:25249]
Step 2 of 4: ketol-acid reductoisomerase (NADP(+)) (EC 1.1.1.86); ketol-acid reductoisomerase [NAD(P)(+)] (EC 1.1.1.383). Genes: ilvC (SAMN03080606_02906, A0A1G5JL28)
  (2R)-2,3-dihydroxy-3-methylbutanoate + NADP(+) = (2S)-2-acetolactate + NADPH + H(+) [RHEA:22068]
  (2R,3R)-2,3-dihydroxy-3-methylpentanoate + NADP(+) = (S)-2-ethyl-2-hydroxy-3-oxobutanoate + NADPH + H(+) [RHEA:13493]
Step 3 of 4: dihydroxy-acid dehydratase (EC 4.2.1.9). Genes: ilvD (SAMN03080606_02912, A0A1G5JLB6)
  (2R,3R)-2,3-dihydroxy-3-methylpentanoate = (S)-3-methyl-2-oxopentanoate + H2O [RHEA:27694]
  (2R)-2,3-dihydroxy-3-methylbutanoate = 3-methyl-2-oxobutanoate + H2O [RHEA:24809]
Step 4 of 4: branched-chain-amino-acid transaminase (EC 2.6.1.42). Genes: SAMN03080606_01401 (A0A1G5FFE7)
  L-valine + 2-oxoglutarate = 3-methyl-2-oxobutanoate + L-glutamate [RHEA:24813]
  L-isoleucine + 2-oxoglutarate = (S)-3-methyl-2-oxopentanoate + L-glutamate [RHEA:24801]
  L-leucine + 2-oxoglutarate = 4-methyl-2-oxopentanoate + L-glutamate [RHEA:18321]
